IMP biosynthesis via salvage pathway in Fonticula alba

Class: Purine metabolism. Proteins placed by automatic annotation (unreviewed entries).

Other members. Genes: H696_05675 (A0A058Z125)
